Pathway: Pentose phosphate pathway - Acidithiobacillus sp. YTS05
KEGG pathway aciy00030
Organism: Acidithiobacillus sp. YTS05 (Prokaryotes > Bacteria > other Pseudomonadota > Acidithiobacillus)
Genes are placed on KEGG's reference pathway by orthology. The organism may not use every step.
Class: Metabolism > Carbohydrate metabolism

## Pentose phosphate pathway (Pentose phosphate cycle) (module M00004, complete in this genome)
1) beta-D-Glucose 6-phosphate => D-Glucono-1,5-lactone 6-phosphate. beta-D-Glucose 6-phosphate + NADP+ <=> D-Glucono-1,5-lactone 6-phosphate + NADPH + H+ (R02736, EC 1.1.1.363, 1.1.1.49). Catalysed by glucose-6-phosphate 1-dehydrogenase: zwf (MQE22_09030). Alternatively: beta-D-Glucose 6-phosphate + NAD+ <=> D-Glucono-1,5-lactone 6-phosphate + NADH + H+ (R10907, EC 1.1.1.363). Catalysed by glucose-6-phosphate 1-dehydrogenase: zwf.
2) D-Glucono-1,5-lactone 6-phosphate => 6-Phospho-D-gluconate. D-Glucono-1,5-lactone 6-phosphate + H2O <=> 6-Phospho-D-gluconate (R02035, EC 3.1.1.31). Catalysed by 6-phosphogluconolactonase: pgl (MQE22_02170).
3) 6-Phospho-D-gluconate => D-Ribulose 5-phosphate. 6-Phospho-D-gluconate + NADP+ <=> D-Ribulose 5-phosphate + CO2 + NADPH + H+ (R01528, EC 1.1.1.44). Catalysed by 6-phosphogluconate dehydrogenase: gnd (MQE22_09025). Alternatively: 6-Phospho-D-gluconate + NAD+ <=> D-Ribulose 5-phosphate + CO2 + NADH + H+ (R10221, EC 1.1.1.343). Catalysed by 6-phosphogluconate dehydrogenase: gnd.
4) D-Ribulose 5-phosphate <=> D-Xylulose 5-phosphate (R01529, EC 5.1.3.1). Catalysed by ribulose-phosphate 3-epimerase: rpe (MQE22_00700).
5) From the product of step 3: D-Ribulose 5-phosphate <=> D-Ribose 5-phosphate. D-Ribose 5-phosphate <=> D-Ribulose 5-phosphate (R01056, EC 5.3.1.6). Catalysed by ribose 5-phosphate isomerase A: rpiA (MQE22_09440).
6) D-Ribose 5-phosphate + D-Xylulose 5-phosphate <=> Sedoheptulose 7-phosphate + D-Glyceraldehyde 3-phosphate. Sedoheptulose 7-phosphate + D-Glyceraldehyde 3-phosphate <=> D-Ribose 5-phosphate + D-Xylulose 5-phosphate (R01641, EC 2.2.1.1). Catalysed by transketolase: tkt (MQE22_00675).
7) Sedoheptulose 7-phosphate + D-Glyceraldehyde 3-phosphate <=> D-Erythrose 4-phosphate + D-Fructose 6-phosphate (R08575, EC 2.2.1.2). Catalysed by transaldolase: tal (MQE22_02350).
8) D-Erythrose 4-phosphate + D-Xylulose 5-phosphate <=> D-Fructose 6-phosphate + D-Glyceraldehyde 3-phosphate. D-Fructose 6-phosphate + D-Glyceraldehyde 3-phosphate <=> D-Erythrose 4-phosphate + D-Xylulose 5-phosphate (R01067, EC 2.2.1.1). Catalysed by transketolase: tkt.
9) D-Fructose 6-phosphate <=> alpha-D-Glucose 6-phosphate. alpha-D-Glucose 6-phosphate <=> D-Fructose 6-phosphate (R13199, EC 5.3.1.9). Catalysed by glucose-6-phosphate isomerase: pgi (MQE22_00970).
10) alpha-D-Glucose 6-phosphate <=> beta-D-Glucose 6-phosphate (R02739, EC 5.3.1.9). Catalysed by glucose-6-phosphate isomerase: pgi.

## Further reactions
- D-Fructose 1,6-bisphosphate <=> D-Glyceraldehyde 3-phosphate. D-Fructose 1,6-bisphosphate <=> Glycerone phosphate + D-Glyceraldehyde 3-phosphate (R01068, EC 4.1.2.13). Catalysed by fructose-bisphosphate aldolase, class II: fba (MQE22_00695); fructose-bisphosphate aldolase / 6-deoxy-5-ketofructose 1-phosphate synthase: MQE22_05275.
- D-Ribose 5-phosphate <=> 5-Phospho-alpha-D-ribose 1-diphosphate. ATP + D-Ribose 5-phosphate <=> AMP + 5-Phospho-alpha-D-ribose 1-diphosphate (R01049, EC 2.7.6.1). Catalysed by ribose-phosphate pyrophosphokinase: MQE22_00950.
- D-Fructose 1,6-bisphosphate => D-Fructose 6-phosphate. D-Fructose 1,6-bisphosphate + H2O <=> D-Fructose 6-phosphate + Orthophosphate (R00762, EC 3.1.3.11). Catalysed by fructose-1,6-bisphosphatase II: glpX (MQE22_00670); fructose-1,6-bisphosphatase I: MQE22_12400.
- alpha-D-Glucose 6-phosphate <=> beta-D-Fructose 6-phosphate (R02740, EC 5.3.1.9). Catalysed by glucose-6-phosphate isomerase: pgi.
- D-Ribose <=> D-Ribose 5-phosphate. ATP + D-Ribose <=> ADP + D-Ribose 5-phosphate (R01051, EC 2.7.1.15). Catalysed by ribokinase: MQE22_00100.
- alpha-D-Ribose 1-phosphate <=> D-Ribose 5-phosphate (R01057, EC 5.4.2.2). Catalysed by phosphoglucomutase: MQE22_01660.
- beta-D-Glucose <=> D-Glucono-1,5-lactone. beta-D-Glucose + NAD+ <=> D-Glucono-1,5-lactone + NADH + H+ (R01520, EC 1.1.1.47). Catalysed by glucose 1-dehydrogenase: fabG (MQE22_03100).
- beta-D-Glucose <=> D-Glucono-1,5-lactone. beta-D-Glucose + NADP+ <=> D-Glucono-1,5-lactone + NADPH + H+ (R01521, EC 1.1.1.47). Catalysed by glucose 1-dehydrogenase: fabG.
- Deoxyribose <=> 2-Deoxy-D-ribose 5-phosphate. 2-Deoxy-D-ribose 5-phosphate + ADP <=> Deoxyribose + ATP (R02750, EC 2.7.1.15). Catalysed by ribokinase: MQE22_00100.
- D-Ribose 1,5-bisphosphate => 5-Phospho-alpha-D-ribose 1-diphosphate. D-Ribose 1,5-bisphosphate + ATP <=> 5-Phospho-alpha-D-ribose 1-diphosphate + ADP (R06836, EC 2.7.4.23). Catalysed by ribose 1,5-bisphosphokinase: MQE22_05865.

## Modules complete in this genome
- Pentose phosphate pathway (Pentose phosphate cycle) (M00004)
- PRPP biosynthesis, ribose-5P => PRPP (M00005)
- Pentose phosphate pathway, oxidative phase, glucose-6P => ribulose-5P (M00006)
- Pentose phosphate pathway, non-oxidative phase, fructose-6P => ribose-5P (M00007)
